Organism: Steroidobacter agaridevorans. Proteins placed by automatic annotation (unreviewed entries).

Sub-pathway: GMP from XMP (L-Gln route)
Step 1 of 1: GMP synthase (glutamine-hydrolyzing) (EC 6.3.5.2). Genes: guaA (GCM10011487_23830, A0A829YBQ1)
  XMP + L-glutamine + ATP + H2O = GMP + L-glutamate + AMP + diphosphate + 2 H(+) [RHEA:11680]

Pathway: GMP biosynthesis (purine metabolism) in Steroidobacter agaridevorans.
